Parathyroid hormone synthesis, secretion and action - Phocoena phocoena (harbor porpoise)
KEGG pathway pphc04928
Organism: Phocoena phocoena (harbor porpoise) (Eukaryotes > Animals > Mammals > Artiodactyla)
Genes are placed on KEGG's reference pathway by orthology. The organism may not use every step.
Only part of this genome's gene assignments is listed here.
Class: Organismal Systems > Endocrine system

Parathyroid hormone (PTH) is a key regulator of calcium and phosphorus homeostasis. The principal regulators of PTH secretion are extracellular ionized calcium (Ca2+) and 1,25-dihydroxyvitamin D (1,25(OH)2D3). Under conditions of dietary Ca restriction, a decrement in serum Ca concentration induces release of PTH from the parathyroid gland. PTH acts on bone and kidney to stimulate bone turnover, increase the circulating levels of 1,25(OH)2D3 and calcium and inhibit the reabsorption of phosphate from the glomerular filtrate. This hormone exerts its actions via binding to the PTH/PTH-related peptide receptor (PTH1R). PTH1R primarily activates two sub-types of heterotrimeric Gproteins: Gs and Gq , which in turn regulate the activity of adenylyl cyclases and phospholipase C (PLC) that control the flow of cAMP/PKA and IP/PKC signaling cascades, respectively.

[Interactions and regulation (reference wiring, genes placed by orthology)]
Calcium cation activates CASR.
CASR activates GNAI3/GNAI1/GNAI2 and GNAQ/GNA11.
GNAI3/GNAI1/GNAI2 inhibits ADCY1 group (ADCY1, ADCY2, ADCY3, ADCY4, ADCY5, ADCY6, ADCY7, ADCY8, ADCY9).
ADCY1 group activates 3',5'-Cyclic AMP.
GNAQ/GNA11 activates PLCB2 group (PLCB2, PLCB3, PLCB1, PLCB4).
PLCB2 group activates D-myo-Inositol 1,4,5-trisphosphate.
D-myo-Inositol 1,4,5-trisphosphate activates ITPR1/ITPR2.
GCM1/GCM2 induces expression of PTH.
SP1 induces expression of PTH.
FGF23 activates FGFR1.
FGFR1 binds KL.
Calcitriol activates VDR.
VDR represses expression of PTH.
The complex of FGFR1 + KL indirectly activates MAPK1/MAPK3.
MAPK1/MAPK3 activates SGK1/136128132 [SGK1] by phosphorylation.
MAPK1/MAPK3 indirectly inhibits CYP27B1.
MAPK1/MAPK3 indirectly activates CYP24A1.
SGK1/136128132 [SGK1] activates WNK2 group (WNK2, WNK1, WNK4, WNK3) and NHERF1 by phosphorylation.
WNK2 group activates STK39/OXSR1 by phosphorylation.
STK39/OXSR1 activates SLC12A3 by phosphorylation.
Calcium cation activates PRKCA/PRKCB/PRKCG.
PRKCA/PRKCB/PRKCG activates NHERF1 by phosphorylation.
PTH activates PTH1R.
PTH1R activates ARRB1/ARRB2, GNAQ/GNA11, GNAS/136134397 [GNAS], GNA12/GNA13 and GNAI3/GNAI1/GNAI2.
PLCB2 group activates Diacylglycerol.
Diacylglycerol activates PRKCA/PRKCB/PRKCG.
GNA12/GNA13 activates ARHGEF1/ARHGEF11.
ARHGEF1/ARHGEF11 activates RHOA.
RHOA activates PLD1/PLD2.
GNAS/136134397 [GNAS] activates ADCY1 group.
3',5'-Cyclic AMP activates PRKACA/PRKACB.
PRKACA/PRKACB indirectly activates CYP27B1.
PRKACA/PRKACB indirectly inhibits CYP24A1 and MEF2A/MEF2C.
PRKACA/PRKACB activates NHERF1, NACA, CREB1 group (CREB1, ATF2, CREB3L4, CREB3L3, CREB3, CREB3L1, CREB3L2, ATF4, CREB5, ATF6B) and RUNX2 by phosphorylation.
PRKACA/PRKACB indirectly induces expression of NR4A2.
NR4A2 induces expression of FGF23.
MEF2A/MEF2C induces expression of SOST.
RUNX2 induces expression of MMP13.
CREB1 group induces expression of TNFSF11, BCL2, CDKN1A and FOS.
ARRB1/ARRB2 activates ARAF/BRAF/RAF1.
ARAF/BRAF/RAF1 activates MAP2K1 by phosphorylation.
MAP2K1 activates MAPK1/MAPK3 by phosphorylation.
GNAI3/GNAI1/GNAI2 activates MMP14 group (MMP14, MMP15, MMP16, MMP24, MMP25).
MMP14 group activates HBEGF.
HBEGF activates EGFR.
EGFR indirectly activates MAPK1/MAPK3.
PTHLH activates PTH1R.
The complex of NACA + JUND induces expression of BGLAP and LRP5/LRP6.
FOS binds RUNX2.

[Genes]
PLD1 (136122919): phospholipase D1/2 [K01115; EC 3.1.4.4]
PLD2 (136138663): phospholipase D1/2 [K01115; EC 3.1.4.4]
BCL2 (136132770): apoptosis regulator Bcl-2 [K02161]
PRKCA (136138678): classical protein kinase C alpha type [K02677; EC 2.7.11.13]
LRP5 (136127157): low density lipoprotein receptor-related protein 5/6 [K03068]
LRP6 (136130808): low density lipoprotein receptor-related protein 5/6 [K03068]
NACA (136130568): nascent polypeptide-associated complex subunit alpha [K03626]
PRKACA (136120671): protein kinase A [K04345; EC 2.7.11.11]
PRKACB (136126694): protein kinase A [K04345; EC 2.7.11.11]
GNA12 (136134480): guanine nucleotide-binding protein subunit alpha-12 [K04346]
EGFR (136127833): epidermal growth factor receptor [K04361; EC 2.7.10.1]
FGFR1 (136141836): fibroblast growth factor receptor 1 [K04362; EC 2.7.10.1]
BRAF (136128398): B-Raf proto-oncogene serine/threonine-protein kinase [K04365; EC 2.7.11.1]
RAF1 (136129277): RAF proto-oncogene serine/threonine-protein kinase [K04366; EC 2.7.11.1]
MAP2K1 (136118026): mitogen-activated protein kinase kinase 1 [K04368; EC 2.7.12.2]
MAPK1 (136133325): mitogen-activated protein kinase 1/3 [K04371; EC 2.7.11.24]
MAPK3 (136134400): mitogen-activated protein kinase 1/3 [K04371; EC 2.7.11.24]
ATF4 (136130502): cyclic AMP-dependent transcription factor ATF-4 [K04374]
FOS (136117901): proto-oncogene protein c-fos [K04379]
ARRB1 (136126755): beta-arrestin [K04439]
ARRB2 (136138453): beta-arrestin [K04439]
JUND (136120909): transcription factor jun-D [K04449]
ATF2 (136125549): cyclic AMP-dependent transcription factor ATF-2 [K04450]
MEF2C (136120557): MADS-box transcription enhancer factor 2C [K04454]
RHOA (136129266): Ras homolog gene family, member A [K04513]
PTH1R (136128718): parathyroid hormone receptor 1 [K04585]
CASR (136122144): calcium-sensing receptor [K04612]
GNAI3 (136123316): guanine nucleotide-binding protein G(i) subunit alpha [K04630]
GNAI1 (136128094): guanine nucleotide-binding protein G(i) subunit alpha [K04630]
GNAI2 (136129120): guanine nucleotide-binding protein G(i) subunit alpha [K04630]
GNAS (136134396): guanine nucleotide-binding protein G(s) subunit alpha [K04632]
136134397: guanine nucleotide-binding protein G(s) subunit alpha [K04632]
GNAQ (136124484): guanine nucleotide-binding protein G(q) subunit alpha [K04634]
GNA11 (136120669): guanine nucleotide-binding protein subunit alpha-11 [K04635]
GNA13 (136138524): guanine nucleotide-binding protein subunit alpha-13 [K04639]
SP1 (136130595): transcription factor Sp1 [K04684]
ITPR1 (136130051): inositol 1,4,5-triphosphate receptor type 1 [K04958]
ITPR2 (136130544): inositol 1,4,5-triphosphate receptor type 2 [K04959]
PTH (136127312): (RefSeq) parathyroid hormone [K05261]
TNFSF11 (136137717): (RefSeq) tumor necrosis factor ligand superfamily member 11 [K05473]
PLCB2 (136119099): phosphatidylinositol phospholipase C, beta [K05858; EC 3.1.4.11]
PLCB3 (136127414): phosphatidylinositol phospholipase C, beta [K05858; EC 3.1.4.11]
PLCB1 (136134846): phosphatidylinositol phospholipase C, beta [K05858; EC 3.1.4.11]
PLCB4 (136135183): phosphatidylinositol phospholipase C, beta [K05858; EC 3.1.4.11]
CREB1 (136125547): cyclic AMP-responsive element-binding protein 1 [K05870]
CDKN1A (136129401): cyclin-dependent kinase inhibitor 1A [K06625]
CYP24A1 (136135437): (RefSeq) 1,25-dihydroxyvitamin D(3) 24-hydroxylase, mitochondrial [K07436; EC 1.14.15.16]
CYP27B1 (136131140): (RefSeq) 25-hydroxyvitamin D-1 alpha hydroxylase, mitochondrial [K07438; EC 1.14.15.18]
MMP14 (136118908): matrix metalloproteinase-14 (membrane-inserted) [K07763; EC 3.4.24.80]
MMP13 (136127259): matrix metalloproteinase-13 (collagenase 3) [K07994; EC 3.4.24.-]
MMP15 (136140510): matrix metalloproteinase-15 (membrane-inserted) [K07995; EC 3.4.24.-]
MMP16 (136136819): matrix metalloproteinase-16 (membrane-inserted) [K07996; EC 3.4.24.-]
MMP24 (136134402): matrix metalloproteinase-24 (membrane-inserted) [K08002; EC 3.4.24.-]
MMP25 (136135327): matrix metalloproteinase-25 (membrane-inserted) [K08003; EC 3.4.24.-]
ADCY1 (136128092): adenylate cyclase 1 [K08041; EC 4.6.1.1]
ADCY2 (136121362): adenylate cyclase 2 [K08042; EC 4.6.1.1]
ADCY3 (136133971): adenylate cyclase 3 [K08043; EC 4.6.1.1]
ADCY4 (136119154): adenylate cyclase 4 [K08044; EC 4.6.1.1]
ADCY5 (136122921): adenylate cyclase 5 [K08045; EC 4.6.1.1]
ADCY6 (136131503): adenylate cyclase 6 [K08046; EC 4.6.1.1]
ADCY7 (136140403): adenylate cyclase 7 [K08047; EC 4.6.1.1]
ADCY8 (136137279): adenylate cyclase 8 [K08048; EC 4.6.1.1]
ADCY9 (136134798): adenylate cyclase 9 [K08049; EC 4.6.1.1]
HBEGF (136121227): heparin-binding EGF-like growth factor [K08523]
RXRA (136124977): retinoid X receptor alpha [K08524]
RXRB (136130014): retinoid X receptor beta [K08525]
RXRG (136135707): retinoid X receptor gamma [K08526]
VDR (136130589): vitamin D3 receptor [K08539]
NR4A2 (136125311): nuclear receptor subfamily 4 group A member 2 [K08558]
STK39 (136125577): serine/threonine-protein kinase OSR1/STK39 [K08835; EC 2.7.11.1]
OXSR1 (136128935): serine/threonine-protein kinase OSR1/STK39 [K08835; EC 2.7.11.1]
ARAF (136142657): A-Raf proto-oncogene serine/threonine-protein kinase [K08845; EC 2.7.11.1]
WNK2 (136124319): WNK lysine deficient protein kinase [K08867; EC 2.7.11.1]
WNK1 (136131525): WNK lysine deficient protein kinase [K08867; EC 2.7.11.1]
WNK4 (136138481): WNK lysine deficient protein kinase [K08867; EC 2.7.11.1]
WNK3 (136142525): WNK lysine deficient protein kinase [K08867; EC 2.7.11.1]
CREB5 (136128131): cyclic AMP-responsive element-binding protein 5 [K09047]
CREB3L4 (136121119): cyclic AMP-responsive element-binding protein 3 [K09048]
CREB3L3 (136121305): cyclic AMP-responsive element-binding protein 3 [K09048]
CREB3 (136124848): cyclic AMP-responsive element-binding protein 3 [K09048]
CREB3L1 (136126798): cyclic AMP-responsive element-binding protein 3 [K09048]
CREB3L2 (136128143): cyclic AMP-responsive element-binding protein 3 [K09048]
ATF6B (136128820): cyclic AMP-dependent transcription factor ATF-6 beta [K09049]
MEF2A (136118122): MADS-box transcription enhancer factor 2A [K09260]
RUNX2 (136130033): runt-related transcription factor 2 [K09278]
ARHGEF1 (136141536): Rho guanine nucleotide exchange factor 1 [K12330]
ARHGEF11 (136138423): Rho guanine nucleotide exchange factor 11 [K12331]
PDE4D (136119965): cAMP-specific phosphodiesterase 4 [K13293; EC 3.1.4.53]
PDE4A (136120072): cAMP-specific phosphodiesterase 4 [K13293; EC 3.1.4.53]
PDE4C (136120084): cAMP-specific phosphodiesterase 4 [K13293; EC 3.1.4.53]
PDE4B (136129561): cAMP-specific phosphodiesterase 4 [K13293; EC 3.1.4.53]
136128132: serum/glucocorticoid-regulated kinase 1 [K13302; EC 2.7.11.1]
SGK1 (136132127): serum/glucocorticoid-regulated kinase 1 [K13302; EC 2.7.11.1]
NHERF1 (136138353): sodium/hydrogen exchange regulatory cofactor NHE-RF1 [K13365]
SLC12A3 (136141131): solute carrier family 12 (sodium/chloride transporter), member 3 [K14426]
KL (136137755): klotho [K14756; EC 3.2.1.31]
SOST (136138506): sclerostin [K16834]
PRKCB (136134693): classical protein kinase C beta type [K19662; EC 2.7.11.13]
PRKCG (136141461): classical protein kinase C gamma type [K19663; EC 2.7.11.13]
GCM1 (136129884): chorion-specific transcription factor GCM [K21598]
GCM2 (136129986): chorion-specific transcription factor GCM [K21598]
FGF23 (136131478): (RefSeq) fibroblast growth factor 23 [K22428]
PTHLH (136130574): (RefSeq) parathyroid hormone-related protein [K22608]
BGLAP (136121743): osteocalcin [K22609]
